# Phosphonate and phosphinate metabolism - Phreatobacter aquaticus
KEGG pathway paqt00440
Organism: Phreatobacter aquaticus (Prokaryotes > Bacteria > Alphaproteobacteria > Phreatobacter)
Derived from the reference map by orthology, which does not show that the pathway is active here.
Only part of this genome's gene assignments is listed here.
Class: Metabolism > Metabolism of other amino acids

[Reactions]
* Phosphonoacetaldehyde => Acetaldehyde. Phosphonoacetaldehyde + H2O <=> Acetaldehyde + Orthophosphate (R00747, EC 3.11.1.1). Catalysed by phosphonoacetaldehyde hydrolase: E8L99_00360.
* Methylphosphonate => alpha-D-Ribose 1-methylphosphonate 5-triphosphate. ATP + Methylphosphonate <=> alpha-D-Ribose 1-methylphosphonate 5-triphosphate + Adenine (R10185, EC 2.7.8.37). Catalysed by alpha-D-ribose 1-methylphosphonate 5-triphosphate synthase subunit PhnL: phnL (E8L99_01020); alpha-D-ribose 1-methylphosphonate 5-triphosphate synthase subunit PhnI: E8L99_01005; alpha-D-ribose 1-methylphosphonate 5-triphosphate synthase subunit PhnH: phnH (E8L99_01000); alpha-D-ribose 1-methylphosphonate 5-triphosphate synthase subunit PhnG: phnG (E8L99_00995).
* alpha-D-Ribose 1-methylphosphonate 5-triphosphate => alpha-D-Ribose 1-methylphosphonate 5-phosphate. alpha-D-Ribose 1-methylphosphonate 5-triphosphate + H2O <=> alpha-D-Ribose 1-methylphosphonate 5-phosphate + Diphosphate (R10186, EC 3.6.1.63). Catalysed by alpha-D-ribose 1-methylphosphonate 5-triphosphate diphosphatase: E8L99_01025.
* alpha-D-Ribose 1-methylphosphonate 5-phosphate => Methane + alpha-D-Ribose 1,2-cyclic phosphate 5-phosphate. alpha-D-Ribose 1-methylphosphonate 5-phosphate + S-Adenosyl-L-methionine + Reduced acceptor <=> alpha-D-Ribose 1,2-cyclic phosphate 5-phosphate + Methane + L-Methionine + 5'-Deoxyadenosine + Acceptor (R10204, EC 4.7.1.1). Catalysed by alpha-D-ribose 1-methylphosphonate 5-phosphate C-P lyase: E8L99_01010.
* alpha-D-Ribose 1,2-cyclic phosphate 5-phosphate => D-Ribose 1,5-bisphosphate. alpha-D-Ribose 1,2-cyclic phosphate 5-phosphate + H2O <=> D-Ribose 1,5-bisphosphate (R10205, EC 3.1.4.55). Catalysed by phosphoribosyl 1,2-cyclic phosphate phosphodiesterase: E8L99_17710.
